Organism: Parvularcula marina. Proteins placed by automatic annotation (unreviewed entries).

Sub-pathway: pyridoxine 5'-phosphate from D-erythrose 4-phosphate
Step 5 of 5: pyridoxine 5'-phosphate synthase (EC 2.6.99.2). Genes: pdxJ (DX908_04760, A0A371RLP8)
  3-amino-2-oxopropyl phosphate + 1-deoxy-D-xylulose 5-phosphate = pyridoxine 5'-phosphate + phosphate + 2 H2O + H(+) [RHEA:15265]

Pathway: pyridoxine 5'-phosphate biosynthesis (cofactor biosynthesis) in Parvularcula marina.
